Pathway: Ferroptosis - Mus musculus (house mouse)
KEGG pathway mmu04216
Organism: Mus musculus (house mouse) (Eukaryotes > Animals > Mammals > Rodents)
Class: Cellular Processes > Cell growth and death

Ferroptosis is a regulated form of cell death and characterized by a production of reactive oxygen species (ROS) from accumulated iron and lipid peroxidation. It can be induced by experimental compounds (e.g.,erastin, RSL3) or clinical drugs(e.g., sulfasalazine, sorafenib) in cancer cell and certain normal cells. It is involved in multiple physiological and pathological processes, such as cancer cell death, neurodegenerative disease, tissue damage and acute renal failure.

## Interactions and regulation
  Key: -> activation, -| inhibition, => induced expression, =| repressed expression, --- binding, -+- dissociation, ..> indirect effect, -/- lost interaction, ... state change.
  Erastin -| the complex of Slc7a11 + Slc3a2
  Sorafenib (USAN/INN) -| the complex of Slc7a11 + Slc3a2
  L-Glutamate -| the complex of Slc7a11 + Slc3a2
  Sulfasalazine (USP/INN) -| the complex of Slc7a11 + Slc3a2
  Slc3a2 --- Slc7a11
  Trp53 =| Slc7a11
  RSL3 -| Gpx4
  1-Octadecanoyl-2-(15S-hydroperoxy-5Z,8Z,11Z,13E-eicosatetraenoyl)-sn-glycero-3-phosphoethanolamine -> Hydroxyl radical/Hydrogen peroxide
  Fe3+ --- Trf/Inhca
  Trf/Inhca --- Tfrc
  Tfrc --- Trf/Inhca
  Ubiquinone-10 -| Hydroxyl radical/Hydrogen peroxide
  Pcbp2 --- Fe2+
  Vdac2/Vdac3 -> Hydroxyl radical/Hydrogen peroxide (indirect effect)
  Cybb -> Hydroxyl radical/Hydrogen peroxide (indirect effect)
  Fe2+ --- Ftmt
  Fe3+ --- Fth1/Ftl1
  Ncoa4 --- Fth1/Ftl1

## Genes
  Alox15 (11687): polyunsaturated fatty acid lipoxygenase ALOX15 [K00460; EC 1.13.11.33]
  Atg5 (11793): autophagy protein 5 isoform 1 [K08339]
  Cp (12870): ceruloplasmin isoform b precursor [K13624; EC 1.16.3.1]
  Cybb (13058): cytochrome b-245 heavy chain [K21421; EC 1.-.-.-]
  Acsl1 (14081): long-chain-fatty-acid--CoA ligase 1 isoform 1 [K01897; EC 6.2.1.3]
  Fth1 (14319): ferritin heavy chain [K00522; EC 1.16.3.1]
  Ftl1 (14325): ferritin light chain 1 [K13625]
  Gclc (14629): glutamate--cysteine ligase catalytic subunit [K11204; EC 6.3.2.2]
  Gclm (14630): glutamate--cysteine ligase regulatory subunit [K11205]
  Lpcat3 (14792): lysophospholipid acyltransferase 5 [K13515; EC 2.3.1.23, 2.3.1.-]
  Gss (14854): glutathione synthetase isoform a [K21456; EC 6.3.2.3]
  Hmox1 (15368): heme oxygenase 1 [K00510; EC 1.14.14.18]
  Slc3a2 (17254): amino acid transporter heavy chain SLC3A2 isoform b [K06519]
  Slc11a2 (18174): natural resistance-associated macrophage protein 2 isoform 2 [K21398]
  Pcbp2 (18521): poly(rC)-binding protein 2 isoform 1 [K13162]
  Prnp (19122): major prion protein precursor [K05634]
  Sat1 (20229): diamine acetyltransferase 1 isoform 1 [K00657; EC 2.3.1.57]
  Slc39a14 (213053): metal cation symporter ZIP14 isoform a precursor [K14720]
  Acsl6 (216739): long-chain-fatty-acid--CoA ligase 6 isoform 3 [K01897; EC 6.2.1.3]
  Trf (22041): serotransferrin precursor [K14736]
  Tfrc (22042): transferrin receptor protein 1 [K06503]
  Trp53 (22059): cellular tumor antigen p53 isoform a [K04451]
  Vdac2 (22334): voltage-dependent anion-selective channel protein 2 [K15040]
  Vdac3 (22335): voltage-dependent anion-selective channel protein 3 isoform 2 [K15041]
  Pcbp1 (23983): poly(rC)-binding protein 1 [K12889]
  Slc7a11 (26570): cystine/glutamate transporter [K13869]
  Ncoa4 (27057): nuclear receptor coactivator 4 isoform a [K09289]
  Acsl5 (433256): long-chain-fatty-acid--CoA ligase 5 [K01897; EC 6.2.1.3]
  Ftl1-ps2 (434624): ferritin light chain 1-like [K13625]
  Acsl4 (50790): long-chain-fatty-acid--CoA ligase 4 isoform 1 [K01897; EC 6.2.1.3]
  Slc40a1 (53945): solute carrier family 40 member 1 [K14685]
  Gpx4 (625249): phospholipid hydroperoxide glutathione peroxidase isoform A precursor [K05361; EC 1.11.1.12]
  Map1lc3a (66734): microtubule-associated proteins 1A/1B light chain 3A [K10435]
  Map1lc3b (67443): microtubule-associated proteins 1A/1B light chain 3B isoform 1 [K10435]
  Slc39a8 (67547): metal cation symporter ZIP8 precursor [K14714]
  Ftmt (67634): ferritin, mitochondrial precursor [K18495; EC 1.16.3.1]
  Steap3 (68428): metalloreductase STEAP3 isoform b [K10142; EC 1.16.1.-]
  Sat2 (69215): thialysine N-epsilon-acetyltransferase isoform 1 [K00657; EC 2.3.1.57]
  Inhca (71775): inhibitor of carbonic anhydrase precursor [K14736]
  Acsl3 (74205): fatty acid CoA ligase Acsl3 isoform a [K01897; EC 6.2.1.3]
  Atg7 (74244): ubiquitin-like modifier-activating enzyme ATG7 isoform 2 [K08337]
